Regulon: Csa10g014840 targets
Species: Camelina sativa
Database: PlantRegMap
Method: promoter motif matches that lie in conserved elements or pass the FunTFBS conservation filter

Targets with a functional binding site (FunTFBS) (1648):
Csa11g059350, Csa11g009730, Csa06g033020, Csa11g091900, Csa04g016720, Csa10g036220, Csa05g005750, Csa05g002530, Csa10g017370, Csa08g013750, Csa14g017360, Csa18g031560, Csa16g041360, Csa13g013970, Csa11g016680, Csa15g010900, Csa07g032820, Csa18g034730, Csa04g035440, Csa07g056530, Csa08g060060, Csa11g018090, Csa17g008170, Csa09g084000, Csa04g038780,
Csa03g027570, Csa04g033980, Csa01g002680, Csa03g002800, Csa06g002110, Csa18g028580, Csa16g035430, Csa10g051820, Csa13g055470, Csa02g075130, Csa17g088110, Csa11g104030, Csa16g051690, Csa14g067760, Csa12g077850, Csa18g020990, Csa08g049210, Csa20g071410, Csa11g093570, Csa17g019530, Csa06g038550, Csa03g001310, Csa18g008940, Csa14g016020, Csa02g006130,
BTF3, Csa20g001780, Csa14g013670, Csa03g059170, Csa18g036250, Csa19g036420, Csa08g001070, Csa19g012200, Csa04g002300, Csa18g034340, Csa17g019520, Csa02g037220, Csa11g005060, Csa15g002030, Csa07g049880, Csa15g071780, Csa08g054540, Csa09g086560, Csa17g095820, Csa07g049810, Csa05g092740, Csa15g024880, Csa04g042980, Csa07g032480, Csa03g001300,
Csa20g019250, Csa18g041970, Csa03g017860, Csa16g004410, Csa19g011330, Csa09g090400, Csa04g062370, Csa04g046190, Csa14g063220, Csa06g025880, Csa18g042490, Csa14g042850, Csa04g035200, Csa09g091940, Csa16g041670, Csa09g071710, Csa17g010240, Csa01g011800, Csa03g028450, Csa13g007980, Csa14g015230, Csa07g064280, Csa19g011470, Csa20g026870, Csa16g045080,
Csa06g041160, Csa16g050790, Csa07g064130, Csa03g031020, Csa08g055230, Csa07g050680, Csa13g002750, Csa03g029300, Csa04g043990, Csa13g008110, Csa17g006780, Csa12g034310, Csa17g010280, Csa05g057050, Csa12g022050, Csa19g016270, Csa17g006750, Csa13g003850, Csa19g049130, Csa17g095830, Csa06g026500, Csa17g028540, Csa14g055110, Csa03g034070, Csa17g016330,
Csa16g008340, Csa13g002090, Csa15g003240, Csa20g057540, Csa06g050520, Csa01g013920, Csa02g029640, Csa13g012150, Csa17g025770, Csa01g033280, Csa16g009120, Csa03g010040, Csa19g012870, Csa14g001230, Csa16g051030, Csa14g004730, Csa03g030000, Csa01g035880, Csa18g020350, Csa05g013530, Csa09g074060, Csa02g073040, Csa16g050720, Csa17g025930, Csa16g053280,
Csa02g059020, Csa18g031170, Csa09g070140, Csa11g104640, Csa03g028780, Csa17g084460, Csa11g009770, Csa02g032380, Csa17g078700, Csa11g102220, Csa12g017910, Csa04g011000, Csa12g045500, Csa06g033210, Csa11g070320, Csa19g048270, Csa10g016370, Csa05g009320, Csa16g046940, Csa18g030640, Csa17g001270, Csa07g051840, Csa16g050450, Csa07g001810, Csa18g038820,
Csa15g055360, Csa06g023370, Csa02g071040, Csa14g006880, Csa20g037780, Csa03g037620, Csa03g010230, Csa07g048450, Csa18g028820, Csa03g046550, Csa15g058700, Csa14g017950, Csa10g044520, Csa17g047240, Csa19g020420, Csa04g028760, Csa07g011970, Csa13g016220, Csa20g003940, Csa03g014480, Csa01g030390, Csa16g002470, Csa09g087600, Csa16g008010, Csa17g019230,
Csa17g026010, Csa03g015380, Csa05g018780, Csa13g006420, Csa02g071030, Csa08g059290, Csa12g079980, Csa09g040880, Csa18g039940, Csa07g011820, Csa17g071540, Csa08g011600, Csa08g014870, Csa09g070710, Csa16g015570, Csa19g013300, Csa12g069690, Csa08g056270, Csa15g010840, Csa03g034720, Csa02g068370, Csa14g001160, Csa04g002320, Csa16g046550, Csa11g084080,
Csa09g009790, Csa19g015570, Csa16g050730, Csa20g020890, Csa02g051120, Csa19g029320, Csa06g050200, Csa16g003990, Csa07g011490, Csa09g086770, Csa17g007880, Csa17g080580, Csa03g055580, Csa20g031810, Csa18g039910, Csa02g072070, Csa16g003710, Csa12g046790, Csa03g046770, Csa07g062630, Csa08g023090, Csa01g005830, Csa10g009660, Csa20g076140, Csa17g034610,
Csa14g018910, Csa09g007170, Csa05g017290, Csa19g029200, Csa02g024880, Csa11g081700, Csa08g059100, Csa05g014260, Csa05g089520, Csa10g008630, Csa10g008880, Csa04g028640, Csa20g070160, Csa14g043180, Csa08g010770, Csa04g062580, Csa09g097430, Csa09g086090, Csa01g032310, Csa09g052180, Csa08g028360, Csa12g016120, Csa17g042180, Csa08g050560, Csa18g020360,
Csa19g005850, Csa19g043650, Csa11g104720, Csa10g033060, Csa14g067680, Csa17g067000, Csa06g028110, Csa17g006740, Csa09g097080, Csa18g020370, Csa01g012160, Csa04g044660, Csa09g095260, Csa03g017590, Csa11g100420, Csa08g001080, Csa10g020320, Csa15g024870, Csa10g011680, Csa17g047200, Csa02g075770, Csa11g033800, Csa13g014280, Csa05g007110, Csa17g092610,
Csa03g036910, SWI1, Csa14g038670, Csa17g043780, Csa12g003770, Csa04g040720, Csa04g047810, Csa09g078020, Csa19g025290, Csa07g002670, Csa10g017210, Csa06g039250, Csa14g069100, Csa14g020510, Csa08g015500, Csa11g043050, Csa12g042310, Csa17g051580, Csa20g011880, Csa08g050380, Csa11g090460, Csa09g095240, Csa16g043840, Csa20g034670, Csa07g046790,
Csa05g053560, Csa11g102310, Csa19g028370, Csa12g026620, Csa11g065610, Csa17g099280, Csa20g002880, Csa17g090150, Csa11g081170, Csa20g008140, Csa08g059090, Csa14g014510, Csa15g026350, Csa15g010720, Csa06g038880, Csa07g017500, Csa04g053250, Csa13g002670, Csa20g048830, Csa08g040330, Csa01g022770, Csa17g031100, Csa04g024250, Csa19g039300, Csa19g026130,
Csa09g084350, Csa04g057790, Csa13g054630, Csa14g055120, Csa19g036510, Csa01g012520, Csa17g005440, Csa14g020130, Csa08g063280, Csa15g056810, Csa15g076100, Csa13g030410, Csa10g008580, Csa13g002860, Csa11g009780, Csa16g043760, Csa15g026450, Csa16g036580, Csa05g009880, Csa17g005570, Csa19g043600, Csa04g057460, Csa16g037820, Csa06g048310, Csa14g018120,
Csa20g006800, Csa19g001100, Csa15g024230, Csa11g089450, Csa01g002540, Csa14g007850, Csa04g040810, Csa02g062820, Csa08g028280, Csa07g043110, Csa03g037610, Csa10g002800, Csa13g002720, Csa17g010290, Csa04g050330, Csa08g009410, Csa05g014690, Csa02g011170, Csa17g040790, Csa08g049800, Csa18g012540, Csa15g009430, Csa01g007960, Csa10g001390, Csa17g030180,
Csa05g079490, Csa10g007130, Csa01g012510, Csa05g006050, Csa02g075850, Csa07g012550, Csa13g002730, Csa05g041110, Csa13g020610, Csa14g004680, Csa17g053060, Csa19g001320, Csa05g094440, Csa12g002980, Csa17g025760, Csa04g057720, Csa08g010120, Csa06g026370, Csa15g071930, Csa09g078860, Csa07g048480, Csa04g057760, Csa01g024380, Csa16g047230, Csa11g102290,
Csa04g047330, Csa18g035940, Csa03g006810, Csa01g021620, Csa06g051820, Csa03g017850, Csa01g002920, Csa03g017380, Csa04g039690, Csa14g031960, Csa05g009330, Csa20g079530, Csa09g083910, Csa07g033830, Csa12g083780, Csa13g010150, Csa14g041710, Csa04g043100, Csa03g004750, Csa06g051240, Csa12g038630, Csa06g037980, Csa11g088990, Csa09g051470, Csa05g034500,
Csa07g001800, Csa03g062950, Csa03g001290, Csa19g026230, Csa07g039270, Csa04g066550, Csa09g071130, Csa09g094980, Csa02g020380, Csa05g035470, Csa05g048330, Csa16g055460, Csa09g002900, Csa03g004740, Csa05g080000, Csa12g039270, Csa11g104840, Csa06g001010, Csa15g011080, Csa16g036050, Csa06g016810, Csa11g011220, Csa13g025050, Csa03g023790, Csa20g005250,
Csa01g022080, Csa11g004290, Csa19g031360, Csa07g035760, Csa13g019260, Csa20g008250, Csa12g015870, Csa07g060090, Csa07g047810, Csa16g030440, Csa08g050540, Csa02g006330, Csa03g016490, Csa19g015810, Csa04g049140, Csa01g025370, Csa11g090740, Csa05g095530, Csa10g032260, Csa11g103700, Csa15g050300, Csa02g066960, Csa18g021140, Csa17g025310, Csa05g017340,
Csa11g076990, Csa19g018530, Csa05g014420, Csa10g004380, Csa19g015560, Csa16g002540, Csa10g038580, Csa14g024770, Csa16g051930, Csa15g071710, Csa14g024010, Csa03g055100, Csa03g032390, Csa12g042340, Csa01g010130, Csa03g051350, Csa11g015030, Csa15g023990, Csa15g003750, Csa08g008650, Csa08g039030, Csa01g030670, Csa15g023880, Csa05g002430, Csa10g028440,
Csa10g024880, Csa06g051080, Csa13g053080, Csa10g031550, Csa15g063190, Csa20g008190, Csa08g051850, Csa01g010510, Csa17g002240, Csa02g035350, Csa02g065470, Csa15g027730, Csa10g011510, Csa17g030670, Csa16g044780, Csa20g037620, Csa14g038650, Csa04g040130, Csa01g019310, Csa03g011670, Csa00666s050, Csa06g028480, Csa09g061080, Csa08g060460, Csa15g002250,
Csa10g016400, Csa09g071200, Csa04g028630, Csa10g049700, Csa16g039230, Csa19g036300, Csa17g017080, Csa07g026550, Csa16g043070, Csa11g027740, Csa06g027250, Csa03g027560, Csa11g041240, Csa15g014190, Csa20g011890, Csa06g028980, Csa08g052890, Csa20g056090, Csa13g007360, Csa05g094370, Csa03g013260, Csa07g060070, Csa13g024990, Csa11g090720, Csa08g057260,
Csa05g002130, Csa05g001770, Csa18g005470, Csa18g028300, Csa17g043600, Csa01g012530, Csa19g007540, Csa05g015820, Csa10g040140, Csa18g024480, Csa14g005500, Csa06g022220, Csa16g043080, ELO3, Csa11g083620, Csa11g029950, Csa11g085750, Csa02g072080, Csa02g064620, Csa06g019120, Csa15g009450, Csa04g065810, Csa03g031100, Csa17g090450, Csa03g012210,
Csa13g009240, Csa13g007970, Csa16g030410, Csa04g065060, Csa14g003070, Csa06g007370, Csa14g013700, Csa05g009290, Csa08g049390, Csa07g062220, Csa11g004200, Csa11g088570, Csa13g022220, Csa09g079540, Csa01g021190, Csa07g050480, Csa02g013180, Csa03g053860, Csa08g010990, Csa05g044650, Csa14g005840, Csa16g050710, Csa05g016580, Csa16g014310, Csa01g011590,
Csa19g023020, Csa17g053050, Csa02g075540, Csa19g014790, Csa07g034450, Csa07g016720, Csa02g058220, Csa07g061210, Csa03g014590, Csa16g041730, Csa07g054950, Csa20g008550, Csa02g074150, Csa07g013020, Csa11g027820, Csa13g054490, Csa05g085180, Csa03g016840, Csa04g036250, Csa03g015750, Csa07g052490, Csa20g012560, Csa07g061330, Csa05g011410, Csa04g050240,
Csa02g065480, Csa13g017650, Csa01g043840, Csa19g015170, Csa09g092260, Csa11g088380, Csa15g010100, Csa08g050410, Csa15g006500, Csa10g031970, Csa16g039220, Csa09g095270, Csa20g005110, Csa11g101400, Csa05g066160, Csa07g010390, Csa13g025790, Csa16g002210, Csa05g016540, Csa15g078070, Csa15g032030, Csa14g055800, Csa02g062390, Csa17g020700, Csa11g018680,
Csa07g008870, Csa06g038310, Csa10g012120, Csa07g050220, Csa08g017590, Csa13g022910, Csa09g083900, Csa14g069090, Csa19g001460, Csa13g010490, Csa19g040950, Csa11g103740, Csa03g061330, Csa17g035590, Csa20g038990, Csa14g013710, Csa03g019810, Csa04g062010, Csa08g062410, Csa13g057440, Csa11g020690, Csa05g016530, Csa01g022020, Csa11g064880, Csa04g038310,
Csa07g003970, Csa13g020340, Csa13g025150, Csa15g008650, Csa15g002450, Csa05g001760, Csa09g070510, Csa05g048590, Csa06g048300, Csa02g033670, Csa03g005910, Csa12g002280, Csa14g002780, Csa19g008580, Csa01g038430, Csa07g046700, Csa19g011970, Csa03g059010, Csa17g003920, Csa03g038780, SCPL43, Csa06g030840, Csa04g062890, Csa16g037710, Csa19g026990,
Csa08g011950, Csa01g036760, Csa13g002870, Csa09g097660, Csa14g014930, Csa14g038770, Csa10g002930, Csa02g001120, Csa19g024780, Csa19g028480, Csa05g034540, Csa07g030500, LSMT-L, Csa06g052460, Csa07g050210, Csa06g044990, Csa03g012150, Csa14g010210, Csa11g065450, Csa10g032250, Csa07g005090, Csa05g005540, Csa18g030420, Csa11g066340, Csa09g086570,
Csa09g077900, Csa14g017660, Csa06g042820, Csa16g020230, Csa04g009400, Csa20g006920, Csa20g030630, Csa08g028290, Csa04g057710, Csa18g021320, Csa09g048740, Csa12g081190, Csa08g015510, Csa14g004780, Csa08g061800, Csa16g041740, Csa14g055450, Csa11g091060, Csa13g053870, Csa07g012530, Csa11g091910, Csa17g010560, Csa10g013010, Csa04g061050, Csa14g015030,
Csa04g044600, Csa03g020290, Csa20g008220, Csa19g025700, Csa07g058420, Csa10g017230, Csa20g018440, Csa14g024330, Csa14g006160, Csa09g095230, Csa10g039900, Csa05g018540, Csa05g013000, Csa16g012470, Csa09g059320, Csa05g076250, Csa04g057880, Csa05g023100, Csa18g016050, Csa09g061280, Csa10g017360, Csa11g084230, Csa06g044120, Csa10g008230, Csa12g026540,
PAL2, Csa08g004890, Csa04g011960, Csa19g013310, Csa06g026710, Csa11g069820, Csa06g047780, Csa13g002760, Csa09g059170, Csa20g025800, Csa07g035800, Csa09g009630, Csa16g017470, Csa03g013660, Csa12g025490, Csa18g040300, Csa05g062160, Csa20g012500, Csa14g003210, Csa16g035420, Csa11g015180, Csa02g004690, Csa04g041870, Csa02g008000, Csa06g053910,
Csa19g012830, Csa10g050200, Csa10g033500, Csa04g068100, Csa09g052300, Csa11g081940, Csa02g067670, Csa06g033030, Csa04g052850, Csa11g071430, Csa06g050860, Csa06g053250, Csa12g061720, Csa13g053550, Csa09g052990, Csa07g063750, Csa04g039680, Csa05g038150, Csa18g031390, Csa03g030180, Csa01g010290, Csa17g098680, Csa12g001520, Csa03g058410, Csa04g036820,
Csa18g009240, Csa08g058800, Csa10g025020, Csa01g009520, Csa11g091160, Csa06g037530, Csa16g050750, Csa03g004790, Csa18g023440, Csa01g008940, Csa06g001210, Csa18g034490, Csa05g023450, Csa01g030480, Csa20g026160, Csa17g034250, Csa09g052970, Csa07g014910, Csa09g078520, Csa04g049750, Csa07g061220, Csa18g020940, Csa11g017880, Csa14g002830, Csa05g038170,
Csa15g015210, Csa12g063260, Csa17g025920, Csa11g005410, Csa13g054030, Csa16g005700, Csa13g052720, Csa08g061790, Csa11g066410, Csa17g013930, Csa02g008030, Csa04g052500, Csa11g011510, Csa06g020320, Csa07g046640, Csa06g029110, Csa14g009670, Csa15g075560, Csa04g002420, Csa16g042560, Csa14g036570, Csa07g034180, Csa20g017020, Csa15g054090, Csa01g041960,
Csa05g044320, Csa15g014200, Csa03g032260, Csa13g001280, Csa01g011810, Csa01g011600, Csa03g033690, Csa02g073550, Csa06g043590, Csa09g079940, Csa17g008180, Csa07g048490, Csa13g002320, Csa17g064780, Csa19g046610, Csa14g007170, Csa19g027830, Csa19g040720, Csa19g014110, Csa07g015700, Csa03g018960, Csa01g032260, Csa12g026090, Csa17g011670, Csa09g085070,
Csa03g051550, Csa17g003760, Csa02g073780, Csa14g025330, Csa17g034850, Csa13g018940, Csa01g020090, Csa11g093110, Csa01g029620, Csa20g046330, Csa03g034970, Csa07g052500, Csa08g061780, Csa01g004870, Csa18g029570, Csa01g020660, Csa01g018800, Csa17g016230, Csa20g002290, Csa15g011290, Csa19g006390, Csa11g092230, Csa17g083300, Csa04g008120, Csa17g051740,
Csa05g006500, Csa14g007870, Csa14g025230, Csa10g032520, Csa15g071050, Csa07g062640, Csa06g026600, Csa05g034530, Csa07g016980, Csa04g043940, Csa17g003730, Csa08g013760, Csa03g058460, Csa04g063340, Csa18g003380, Csa11g019180, Csa10g020010, Csa03g030810, Csa16g023510, Csa20g038180, Csa01g021730, Csa16g047690, Csa09g068920, Csa03g023300, Csa12g008580,
Csa04g064880, Csa13g016230, Csa13g054120, Csa07g011460, Csa07g049800, Csa17g025560, Csa03g017480, Csa14g020660, Csa05g086390, Csa20g001120, Csa03g004480, Csa05g022790, Csa10g044680, Csa19g028800, Csa03g059570, Csa09g022880, Csa14g042840, Csa17g080950, Csa13g007680, Csa14g059800, Csa02g005200, Csa12g083910, Csa17g014730, Csa06g050870, Csa13g007950,
Csa18g040240, Csa11g093580, Csa05g093600, Csa19g023890, Csa05g015480, Csa12g046780, Csa10g003510, Csa11g103770, Csa01g019680, Csa08g051900, Csa09g080730, Csa16g016720, Csa06g029090, Csa11g081190, Csa17g094560, Csa09g069130, Csa04g040620, Csa11g085280, Csa04g038080, Csa00555s250, Csa14g025320, Csa19g036820, Csa11g020350, Csa12g067140, Csa11g001030,
Csa15g010770, Csa01g013020, Csa06g002780, Csa15g071510, Csa17g094090, Csa01g022490, Csa19g054290, Csa03g002820, Csa01g016300, Csa18g005480, Csa11g041250, Csa11g066350, Csa20g011510, Csa16g045150, Csa16g042310, Csa01g039610, Csa09g084340, Csa11g097200, Csa06g048340, Csa14g064660, Csa15g050030, Csa14g020400, Csa08g058810, Csa09g048000, Csa07g053100,
Csa05g095140, Csa12g055390, Csa14g064390, Csa13g002690, Csa15g005600, Csa15g013970, Csa12g025000, Csa09g078940, Csa17g094490, Csa18g005510, Csa14g032720, Csa07g012640, Csa07g052120, Csa14g067690, Csa18g027120, Csa08g044620, Csa02g047610, Csa07g046810, Csa20g060900, Csa19g058150, Csa13g055270, Csa17g012650, Csa03g020060, Csa19g036400, Csa05g032100,
Csa16g014720, Csa07g003420, Csa18g031630, Csa20g017930, Csa20g028410, Csa10g026710, Csa15g006480, Csa12g069770, Csa02g073000, Csa17g090400, Csa15g020990, Csa03g017220, Csa17g025570, Csa20g079510, Csa11g032620, Csa19g024480, Csa16g041550, Csa19g011540, Csa17g035580, Csa11g065600, Csa20g005350, Csa11g070530, Csa20g006650, Csa09g009130, Csa12g040620,
Csa03g018610, Csa12g010280, Csa02g008040, Csa11g012130, Csa20g011500, Csa19g016710, Csa08g055900, Csa14g010290, Csa12g003760, Csa13g020410, Csa07g058990, Csa13g011810, Csa03g030170, Csa09g066130, Csa18g031310, Csa13g025800, Csa13g041540, Csa07g010560, Csa19g014610, Csa20g024430, Csa14g004720, Csa17g034140, Csa05g005520, Csa01g008760, Csa05g013990,
Csa07g057070, Csa02g037210, Csa11g008910, Csa06g053920, Csa04g059360, Csa13g031340, Csa02g075510, Csa14g046920, Csa16g018930, Csa14g037660, Csa09g009020, Csa08g005520, Csa10g023100, Csa17g007870, Csa02g057890, Csa01g016420, Csa09g080830, Csa16g051940, Csa14g049260, Csa14g042440, Csa04g066560, Csa14g023880, Csa05g014850, Csa15g031480, Csa15g034730,
Csa02g067410, Csa02g073460, Csa13g022900, Csa13g053040, Csa10g024900, Csa01g018730, Csa15g011300, Csa14g005800, Csa15g009510, Csa03g014640, Csa05g071960, Csa11g053730, Csa13g052980, Csa06g019600, Csa05g095170, Csa04g063330, Csa07g052220, Csa03g050840, Csa19g036530, Csa03g021700, Csa11g008640, Csa19g012980, Csa13g053910, Csa11g023700, Csa03g037490,
Csa06g002690, Csa16g028980, Csa17g028470, Csa06g022730, Csa10g031540, Csa09g087340, Csa01g024640, Csa01g006910, Csa19g017010, Csa15g055690, Csa06g023030, Csa05g041920, Csa16g056010, Csa05g048410, Csa05g018470, Csa09g064410, Csa03g029840, Csa17g071620, Csa09g056820, Csa02g058200, Csa08g040300, Csa02g069890, Csa08g001060, Csa09g042620, Csa12g025700,
Csa05g083390, Csa03g005950, Csa08g052930, Csa19g005360, Csa17g021590, Csa17g034820, Csa04g002340, Csa03g055470, Csa15g011060, Csa20g038000, Csa14g001950, Csa04g040740, Csa18g037010, Csa03g061060, Csa02g055830, Csa09g050300, Csa16g002940, Csa11g018390, Csa10g047400, Csa09g052910, Csa18g031330, Csa08g017410, Csa05g003200, Csa04g041400, Csa12g026450,
Csa06g019550, Csa12g020750, Csa11g017990, Csa13g009840, Csa14g042560, Csa04g040250, Csa18g030160, Csa04g054200, Csa08g063520, Csa16g047350, Csa11g018810, Csa16g044770, Csa05g013550, Csa05g003860, Csa16g045090, Csa13g028690, Csa20g067100, Csa09g008790, Csa08g013970, Csa17g014170, Csa02g037230, Csa14g024570, Csa20g079520, Csa19g057980, Csa02g048980,
Csa03g004730, Csa10g028200, Csa11g030680, Csa17g001680, Csa13g053940, Csa03g062430, Csa14g005810, Csa17g094260, Csa13g020330, Csa17g094050, Csa03g013250, Csa06g026200, Csa10g045450, Csa16g043490, Csa12g079870, Csa03g015540, Csa16g026930, Csa02g042810, Csa10g033050, Csa16g043500, Csa11g023430, Csa13g011520, Csa03g022410, Csa10g016620, Csa10g026720,
Csa20g071400, Csa15g053050, Csa01g010900, Csa04g030920, Csa14g014000, Csa01g010560, Csa00441s300, Csa15g081180, Csa13g011280, Csa01g030490, Csa16g001820, Csa05g095190, Csa15g063200, Csa20g071300, Csa13g019030, Csa03g006820, Csa06g025180, Csa20g078270, Csa05g062100, Csa06g023380, Csa07g061460, Csa09g091780, Csa07g037300, Csa09g069760, Csa01g019600,
Csa15g024710, Csa09g087350, Csa11g081180, Csa18g037960, Csa04g045140, Csa19g005040, Csa09g075240, Csa01g019650, Csa14g030860, Csa10g018790, Csa07g047650, Csa15g031190, Csa03g023050, Csa03g028370, Csa16g051000, Csa11g101250, Csa05g007100, Csa05g085820, Csa06g028100, Csa11g006320, Csa14g020550, Csa01g024690, Csa15g071530, Csa08g016150, Csa17g024480,
Csa07g004750, Csa02g075480, Csa07g052540, Csa01g012920, Csa13g007180, Csa14g004690, Csa11g030690, Csa02g062730, Csa10g002790, Csa03g025580, Csa13g007690, Csa01g002340, Csa15g001020, Csa09g016220, Csa19g058080, Csa08g061100, Csa03g061640, Csa14g036780, Csa08g034340, Csa03g013990, Csa14g034150, Csa05g003050, Csa05g095450, Csa17g021120, Csa18g023450,
Csa10g006130, Csa03g036550, Csa10g045370, Csa03g006950, Csa08g049780, Csa07g060110, Csa05g007030, Csa13g007190, Csa20g003020, Csa14g002900, Csa09g074050, Csa12g016770, Csa11g028230, Csa20g025790, Csa06g034380, Csa09g074070, Csa01g005380, Csa20g009970, Csa11g104630, Csa12g022640, Csa12g018050, Csa06g033250, Csa09g095970, Csa01g030970, Csa03g015020,
Csa07g060390, Csa18g032410, Csa11g034860, Csa04g047110, Csa05g092300, Csa12g028060, Csa11g104330, Csa13g007660, Csa20g021360, Csa03g010050, Csa06g043790, Csa20g052760, Csa13g002740, Csa18g022860, Csa12g049690, Csa18g031400, Csa07g050970, Csa10g022610, Csa12g029880, Csa07g060080, Csa16g007720, Csa19g013170, Csa17g088380, Csa07g011240, Csa19g013230,
Csa11g015950, Csa19g015830, Csa17g021430, Csa08g060570, Csa08g047250, Csa18g029580, Csa05g059470, Csa12g069750, Csa14g008050, Csa03g029230, Csa17g078690, Csa07g061470, Csa17g035240, Csa17g045900, Csa03g005620, Csa11g020510, Csa07g060660, Csa07g011740, Csa08g053800, Csa20g073310, Csa06g037520, Csa02g005810, Csa14g017020, Csa06g050510, Csa06g040610,
Csa14g035600, Csa05g048340, Csa20g048800, Csa03g018410, Csa13g047850, Csa03g034120, Csa13g008290, Csa06g030220, Csa11g088830, Csa06g002230, Csa01g009150, Csa15g031660, Csa20g008600, Csa12g030420, Csa14g042570, Csa09g062380, Csa10g007860, Csa17g025300, Csa14g035150, Csa09g011280, Csa04g049060, Csa18g034070, Csa08g044540, Csa12g061730, Csa06g048990,
Csa09g080330, Csa01g020850, Csa19g011210, Csa17g098390, Csa13g017260, Csa19g005350, Csa12g010150, Csa13g027820, Csa04g041210, Csa06g015280, Csa10g024660, Csa19g002660, Csa11g055590, Csa01g040090, Csa08g008730, Csa07g065670, Csa13g048480, Csa15g078160, Csa12g001840, Csa19g015580, Csa16g020220, Csa14g022220, Csa02g026590, Csa04g002260, Csa07g060150,
Csa04g067850, Csa15g012540, Csa20g002860, Csa12g051210, Csa07g007860, Csa16g036160, Csa17g019050, Csa20g033090, Csa14g008030, Csa03g036740, Csa06g016730, Csa20g008210, Csa13g006980, Csa14g036790, Csa06g029730, Csa05g003020, Csa02g062580, Csa15g006510, Csa12g009610, Csa11g019190, Csa07g040530, Csa02g032220, Csa11g085740, Csa17g002250, Csa12g001450,
Csa05g032110, Csa02g062810, Csa14g024960, Csa07g001460, Csa03g005900, Csa12g030140, Csa15g023000, Csa06g051380, Csa07g048440, Csa11g037000, Csa15g014450, Csa13g047490, Csa20g008330, Csa12g004640, Csa12g033930, Csa12g042460, Csa08g048820, Csa11g064850, Csa16g041370, Csa17g028530, Csa05g089810, Csa04g034430, Csa19g024490, Csa15g052690, Csa13g028260,
Csa16g052010, Csa13g054130, Csa17g097140, Csa08g055030, Csa13g010480, Csa09g039360, Csa17g094500, Csa11g003940, Csa16g001830, Csa09g009620, Csa07g051830, Csa20g005620, Csa16g009400, Csa05g095930, Csa02g024560, Csa20g057450, Csa03g003020, Csa19g013560, Csa11g084540, Csa13g002700, Csa00474s100, Csa16g006650, Csa02g071920, Csa02g033430, Csa17g012260,
Csa02g037990, Csa06g025830, Csa12g043050, Csa09g064260, Csa11g065710, Csa16g001760, Csa04g002950, Csa20g032560, Csa12g016290, Csa16g017240, Csa06g038530, Csa01g019080, Csa13g023110, Csa10g011270, Csa07g053350, Csa11g009440, Csa12g025460, Csa14g020850, Csa15g005500, Csa14g064780, Csa06g033220, Csa19g033540, Csa20g005980, Csa03g006360, Csa02g067530,
Csa01g032490, Csa01g031830, Csa05g015880, Csa08g059780, Csa01g044950, Csa06g006280, Csa17g013360, Csa04g057330, Csa18g037000, Csa08g006880, Csa11g001590, Csa10g042720, Csa04g040080, Csa06g009630, Csa04g046840, Csa15g005560, Csa19g050450, Csa09g095320, Csa08g061710, Csa06g028400, Csa15g027740, Csa05g014710, Csa11g094810, Csa03g023800, Csa15g050290,
Csa14g017970, Csa19g015150, Csa13g002710, Csa03g048600, Csa04g018600, Csa20g020980, Csa18g003660, Csa17g088210, Csa10g008150, Csa17g080590, Csa09g009800, Csa20g023520, Csa05g003870, Csa01g008820, Csa20g021940, Csa17g069250, Csa03g024870, Csa13g015670, Csa07g046800, Csa07g023830, Csa03g020170, Csa07g038840, Csa16g015070, Csa06g038230, Csa06g025820,
Csa06g031290, Csa04g039260, Csa02g062100, Csa07g005460, Csa02g064610, Csa12g084180, Csa11g073820, Csa04g030760, Csa09g079930, Csa11g100410, Csa12g009580, Csa07g016760, Csa18g034310, Csa08g012000, Csa14g014910, Csa11g041260, Csa02g075530, Csa20g006640, Csa09g062520, Csa17g003690, Csa07g011230, Csa04g043720, Csa11g102080
